MapMan bin: DNA damage response > homologous recombination repair (HR) > Smc5-Smc6 complex > NSE1-NSE3-NSE4 subcomplex > ubiquitin ligase component NSE1
Species: Lonicera japonica
Database: MapMan bin assignment (PLAZA 5.0)
Identifier: 14.3.6.2.2
Parent bin: DNA damage response > homologous recombination repair (HR) > Smc5-Smc6 complex > NSE1-NSE3-NSE4 subcomplex

Genes assigned to this bin (1):
- Lj2A553G20
